Folate biosynthesis - Vibrio sabulosilitoris MAO6
KEGG pathway vsb00790
Organism: Vibrio sabulosilitoris MAO6
Derived from the reference map by orthology, which does not show that the pathway is active here.
Only part of this genome's gene assignments is listed here.
Class: Metabolism > Metabolism of cofactors and vitamins

Reactions:
7,8-Dihydroneopterin => 6-(Hydroxymethyl)-7,8-dihydropterin. 7,8-Dihydroneopterin <=> Glycolaldehyde + 6-(Hydroxymethyl)-7,8-dihydropterin (R03504, EC 4.1.2.25). Catalysed by 7,8-dihydroneopterin aldolase/epimerase/oxygenase: folB (MAO6_08030).
6-(Hydroxymethyl)-7,8-dihydropterin => 6-Hydroxymethyl-7,8-dihydropterin diphosphate. ATP + 6-(Hydroxymethyl)-7,8-dihydropterin <=> AMP + 6-Hydroxymethyl-7,8-dihydropterin diphosphate (R03503, EC 2.7.6.3). Catalysed by 2-amino-4-hydroxy-6-hydroxymethyldihydropteridine diphosphokinase: folK_2 (MAO6_08740).
6-(Hydroxymethyl)-7,8-dihydropterin => Dihydropteroate. 6-(Hydroxymethyl)-7,8-dihydropterin + 4-Aminobenzoate <=> Dihydropteroate + H2O (R03066, EC 2.5.1.15). Catalysed by dihydropteroate synthase: folP (MAO6_09070).
6-Hydroxymethyl-7,8-dihydropterin diphosphate => Dihydropteroate. 6-Hydroxymethyl-7,8-dihydropterin diphosphate + 4-Aminobenzoate <=> Diphosphate + Dihydropteroate (R03067, EC 2.5.1.15). Catalysed by dihydropteroate synthase: folP.
GTP => 2,5-Diamino-6-(5-phospho-D-ribosylamino)pyrimidin-4(3H)-one. GTP + 4 H2O <=> Formate + 2,5-Diamino-6-(5-phospho-D-ribosylamino)pyrimidin-4(3H)-one + 2 Orthophosphate (R00425, EC 3.5.4.25). Catalysed by 3,4-dihydroxy 2-butanone 4-phosphate synthase / GTP cyclohydrolase II: ribBA (MAO6_11120).
7,8-Dihydroneopterin 3'-triphosphate => 6-Carboxy-5,6,7,8-tetrahydropterin. 7,8-Dihydroneopterin 3'-triphosphate + H2O <=> 6-Carboxy-5,6,7,8-tetrahydropterin + Acetaldehyde + Triphosphate (R09959, EC 4.1.2.50). Catalysed by 6-pyruvoyltetrahydropterin/6-carboxytetrahydropterin synthase: queD (MAO6_15430).
7-Carboxy-7-carbaguanine => 7-Cyano-7-carbaguanine. 2 ATP + Ammonia + 7-Carboxy-7-carbaguanine <=> 2 AMP + 2 Diphosphate + 7-Cyano-7-carbaguanine (R09978, EC 6.3.4.20). Catalysed by 7-cyano-7-deazaguanine synthase: queC (MAO6_20260).
7,8-Dihydroneopterin 3'-triphosphate => 6-Pyruvoyltetrahydropterin. 7,8-Dihydroneopterin 3'-triphosphate <=> 6-Pyruvoyltetrahydropterin + Triphosphate (R04286, EC 4.2.3.12). Catalysed by 6-pyruvoyltetrahydropterin/6-carboxytetrahydropterin synthase: queD.
GTP => (8S)-3',8-Cyclo-7,8-dihydroguanosine 5'-triphosphate. GTP + S-Adenosyl-L-methionine + Reduced acceptor <=> (8S)-3',8-Cyclo-7,8-dihydroguanosine 5'-triphosphate + 5'-Deoxyadenosine + L-Methionine + Acceptor (R09394, EC 4.1.99.22). Catalysed by GTP 3',8-cyclase: moaA (MAO6_26510).
Molybdopterin => Adenylated molybdopterin. ATP + Molybdopterin <=> Diphosphate + Adenylated molybdopterin (R09726, EC 2.7.7.75). Catalysed by molybdopterin adenylyltransferase: moaB (MAO6_26500).
7,8-Dihydroneopterin => 7,8-Dihydroxanthopterin. 7,8-Dihydroneopterin + Oxygen <=> 7,8-Dihydroxanthopterin + Formate + Glycolaldehyde (R11037, EC 1.13.11.81). Catalysed by 7,8-dihydroneopterin aldolase/epimerase/oxygenase: folB.
7,8-Dihydroneopterin <=> 7,8-Dihydromonapterin (R11073, EC 5.1.99.8). Catalysed by 7,8-dihydroneopterin aldolase/epimerase/oxygenase: folB.
Chorismate => 4-Amino-4-deoxychorismate. Chorismate + L-Glutamine <=> 4-Amino-4-deoxychorismate + L-Glutamate (R01716, EC 2.6.1.85). Catalysed by para-aminobenzoate synthetase component I: pabB (MAO6_14630).

Modules complete in this genome:
PreQ1 biosynthesis, GTP => 7-Aminomethyl-7-deazaguanine (M00988)
